A KEGG organism pathway
Organism: Alistipes dispar (Prokaryotes > Bacteria > Bacteroidota > Alistipes)
Projected from a reference pathway through KEGG orthologs, so not all of it need apply to this organism.

## Reaction sequence 1
(1) L-Glutamine => Carbamoyl phosphate. 2 ATP + L-Glutamine + HCO3- + H2O <=> 2 ADP + Orthophosphate + L-Glutamate + Carbamoyl phosphate (R00575, EC 6.3.5.5). Catalysed by carbamoyl-phosphate synthase large subunit: carB (A5CPEGH6_17510); carbamoyl-phosphate synthase small subunit: carA (A5CPEGH6_17500).
(2) Carbamoyl phosphate => N-Carbamoyl-L-aspartate. Carbamoyl phosphate + L-Aspartate <=> Orthophosphate + N-Carbamoyl-L-aspartate (R01397, EC 2.1.3.2). Catalysed by aspartate carbamoyltransferase catalytic subunit: pyrB (A5CPEGH6_17570).
(3) N-Carbamoyl-L-aspartate <=> (S)-Dihydroorotate. (S)-Dihydroorotate + H2O <=> N-Carbamoyl-L-aspartate (R01993, EC 3.5.2.3). Catalysed by dihydroorotase: pyrC (A5CPEGH6_17490).
(4) (S)-Dihydroorotate <=> Orotate. (S)-Dihydroorotate + Fumarate <=> Orotate + Succinate (R01867, EC 1.3.98.1). Catalysed by dihydroorotate dehydrogenase (fumarate): A5CPEGH6_08340. Alternatively: (S)-Dihydroorotate + Quinone <=> Orotate + Hydroquinone (R01868, EC 1.3.5.2). Catalysed by dihydroorotate dehydrogenase: pyrD (A5CPEGH6_08180). Alternatively: (S)-Dihydroorotate + NAD+ <=> Orotate + H+ + NADH (R01869, EC 1.3.1.14). Catalysed by dihydroorotate dehydrogenase electron transfer subunit: pyrK (A5CPEGH6_17520); dihydroorotate dehydrogenase (NAD+) catalytic subunit: pyrDB (A5CPEGH6_17530).
(5) Orotate + 5-Phospho-alpha-D-ribose 1-diphosphate <=> Orotidine 5'-phosphate. Orotidine 5'-phosphate + Diphosphate <=> Orotate + 5-Phospho-alpha-D-ribose 1-diphosphate (R01870, EC 2.4.2.10). Catalysed by orotate phosphoribosyltransferase: pyrE (A5CPEGH6_17560).
(6) Orotidine 5'-phosphate => UMP. Orotidine 5'-phosphate <=> UMP + CO2 (R00965, EC 4.1.1.23). Catalysed by orotidine-5'-phosphate decarboxylase: pyrF (A5CPEGH6_17540).

## Reaction sequence 2 (genes listed for only part of it)
(1) UMP <=> UDP. ATP + UMP <=> ADP + UDP (R00158, EC 2.7.4.22). Catalysed by uridylate kinase: pyrH (A5CPEGH6_13370).
(2) UDP <=> UTP. Reaction R00156. No gene is listed for this step.
(3) UTP => CTP. ATP + UTP + Ammonia <=> ADP + Orthophosphate + CTP (R00571, EC 6.3.4.2). Catalysed by CTP synthase: pyrG (A5CPEGH6_05260). Alternatively: ATP + UTP + L-Glutamine + H2O <=> ADP + Orthophosphate + CTP + L-Glutamate (R00573, EC 6.3.4.2). Catalysed by CTP synthase: pyrG.
(4) CTP <=> CDP. Reaction R00570. No gene is listed for this step.

## Further reactions
UDP => dUDP. dUDP + Thioredoxin disulfide + H2O <=> Thioredoxin + UDP (R02018, EC 1.17.4.1). Catalysed by ribonucleoside-diphosphate reductase alpha chain: A5CPEGH6_09430.
dUMP => dTMP. dUMP + 5,10-Methylenetetrahydrofolate <=> Dihydrofolate + dTMP (R02101, EC 2.1.1.45). Catalysed by thymidylate synthase: A5CPEGH6_16720.
dTMP => dTDP. ATP + dTMP <=> ADP + dTDP (R02094, EC 2.7.4.9). Catalysed by dTMP kinase: tmk (A5CPEGH6_02670).
3-Oxopropanoate => 3-Hydroxypropanoate. 3-Hydroxypropanoate + NADP+ <=> 3-Oxopropanoate + NADPH + H+ (R09289, EC 1.1.1.-). Catalysed by 3-hydroxy acid dehydrogenase / malonic semialdehyde reductase: A5CPEGH6_14920.
Uracil => UMP. UMP + Diphosphate <=> Uracil + 5-Phospho-alpha-D-ribose 1-diphosphate (R00966, EC 2.4.2.9). Catalysed by uracil phosphoribosyltransferase: upp (A5CPEGH6_10590).
UMP => Uridine. UMP + H2O <=> Uridine + Orthophosphate (R00963, EC 3.1.3.5). Catalysed by 5'/3'-nucleotidase: surE (A5CPEGH6_14240).
Uridine => UMP. ATP + Uridine <=> ADP + UMP (R00964, EC 2.7.1.48). Catalysed by uridine kinase: A5CPEGH6_08940, udk (A5CPEGH6_21630).
Uridine => UMP. UTP + Uridine <=> UDP + UMP (R00967). Catalysed by uridine kinase: A5CPEGH6_08940, udk.
Uridine => UMP. GTP + Uridine <=> GDP + UMP (R00968, EC 2.7.1.48). Catalysed by uridine kinase: A5CPEGH6_08940, udk.
Uridine => UMP. ITP + Uridine <=> IDP + UMP (R00970). Catalysed by uridine kinase: A5CPEGH6_08940, udk.
Uridine <=> Uracil. Uridine + Orthophosphate <=> Uracil + alpha-D-Ribose 1-phosphate (R01876, EC 2.4.2.3). Catalysed by uridine phosphorylase: A5CPEGH6_21930.
Uridine => UMP. dGTP + Uridine <=> dGDP + UMP (R01880). Catalysed by uridine kinase: A5CPEGH6_08940, udk.
Uridine => UMP. dTTP + Uridine <=> dTDP + UMP (R02097). Catalysed by uridine kinase: A5CPEGH6_08940, udk.
Uridine => UMP. dCTP + Uridine <=> dCDP + UMP (R02327). Catalysed by uridine kinase: A5CPEGH6_08940, udk.
Uridine => UMP. dUTP + Uridine <=> dUDP + UMP (R02332). Catalysed by uridine kinase: A5CPEGH6_08940, udk.
dUMP => dUDP. ATP + dUMP <=> ADP + dUDP (R02098, EC 2.7.4.9). Catalysed by dTMP kinase: tmk.
dUMP => Deoxyuridine. dUMP + H2O <=> Deoxyuridine + Orthophosphate (R02102, EC 3.1.3.5). Catalysed by 5'/3'-nucleotidase: surE.
Deoxyuridine => dUMP. ATP + Deoxyuridine <=> ADP + dUMP (R02099, EC 2.7.1.21). Catalysed by thymidine kinase: tdk (A5CPEGH6_12660).
Deoxyuridine <=> Uracil. Deoxyuridine + Orthophosphate <=> Uracil + 2-Deoxy-D-ribose 1-phosphate (R02484, EC 2.4.2.3). Catalysed by uridine phosphorylase: A5CPEGH6_21930.
dTMP => Thymidine. dTMP + H2O <=> Thymidine + Orthophosphate (R01569, EC 3.1.3.5). Catalysed by 5'/3'-nucleotidase: surE.
Thymidine => dTMP. ATP + Thymidine <=> ADP + dTMP (R01567, EC 2.7.1.21). Catalysed by thymidine kinase: tdk.
dTTP => dTMP. dTTP + H2O <=> dTMP + Diphosphate (R11323, EC 3.6.1.-). Catalysed by nucleoside triphosphate pyrophosphatase: A5CPEGH6_13720.
UTP => UMP. UTP + H2O <=> UMP + Diphosphate (R00662, EC 3.6.1.-). Catalysed by nucleoside triphosphate pyrophosphatase: A5CPEGH6_13720.
UTP => dUTP. UTP + Formate <=> dUTP + CO2 + H2O (R11635, EC 1.1.98.6). Catalysed by ribonucleoside-triphosphate reductase (formate): A5CPEGH6_02320.
CTP => CMP. CTP + H2O <=> CMP + Diphosphate (R00515, EC 3.6.1.-). Catalysed by nucleoside triphosphate pyrophosphatase: A5CPEGH6_13720.
Cytidine => CMP. ATP + Cytidine <=> ADP + CMP (R00513, EC 2.7.1.48). Catalysed by uridine kinase: A5CPEGH6_08940, udk.
CMP => Cytidine. CMP + H2O <=> Cytidine + Orthophosphate (R00511, EC 3.1.3.5). Catalysed by 5'/3'-nucleotidase: surE.
Cytidine => CMP. UTP + Cytidine <=> UDP + CMP (R00516). Catalysed by uridine kinase: A5CPEGH6_08940, udk.
CMP <=> CDP. ATP + CMP <=> ADP + CDP (R00512, EC 2.7.4.25). Catalysed by CMP/dCMP kinase: cmk (A5CPEGH6_10470).
CDP => dCDP. dCDP + Thioredoxin disulfide + H2O <=> Thioredoxin + CDP (R02024, EC 1.17.4.1). Catalysed by ribonucleoside-diphosphate reductase alpha chain: A5CPEGH6_09430.
dCMP => dUMP. dCMP + H2O <=> dUMP + Ammonia (R01663, EC 3.5.4.12). Catalysed by dCMP deaminase: A5CPEGH6_18760.
dCMP => Deoxycytidine. dCMP + H2O <=> Deoxycytidine + Orthophosphate (R01664, EC 3.1.3.5). Catalysed by 5'/3'-nucleotidase: surE.
Deoxycytidine => dCMP. ATP + Deoxycytidine <=> ADP + dCMP (R01666, EC 2.7.1.74). Catalysed by deoxyadenosine/deoxycytidine kinase: A5CPEGH6_05540.
dCMP <=> dCDP. ATP + dCMP <=> ADP + dCDP (R01665, EC 2.7.4.25). Catalysed by CMP/dCMP kinase: cmk.
Deoxycytidine => Deoxyuridine. Deoxycytidine + H2O <=> Deoxyuridine + Ammonia (R02485, EC 3.5.4.5). Catalysed by cytidine deaminase: A5CPEGH6_13930.
Cytidine => CMP. GTP + Cytidine <=> GDP + CMP (R00517, EC 2.7.1.48). Catalysed by uridine kinase: A5CPEGH6_08940, udk.
Cytidine => CMP. dATP + Cytidine <=> dADP + CMP (R01548). Catalysed by uridine kinase: A5CPEGH6_08940, udk.
Cytidine => Uridine. Cytidine + H2O <=> Uridine + Ammonia (R01878, EC 3.5.4.5). Catalysed by cytidine deaminase: A5CPEGH6_13930.
Cytidine => CMP. dGTP + Cytidine <=> dGDP + CMP (R02091). Catalysed by uridine kinase: A5CPEGH6_08940, udk.
Cytidine => CMP. dCTP + Cytidine <=> dCDP + CMP (R02371). Catalysed by uridine kinase: A5CPEGH6_08940, udk.
Cytidine => CMP. dUTP + Cytidine <=> dUDP + CMP (R02372). Catalysed by uridine kinase: A5CPEGH6_08940, udk.
CTP => dCTP. CTP + Formate <=> dCTP + CO2 + H2O (R11636, EC 1.1.98.6). Catalysed by ribonucleoside-triphosphate reductase (formate): A5CPEGH6_02320.
3'-UMP => Uridine. 3'-UMP + H2O <=> Uridine + Orthophosphate (R01877, EC 3.1.3.6). Catalysed by 5'/3'-nucleotidase: surE.
3'-CMP => Cytidine. 3'-CMP + H2O <=> Cytidine + Orthophosphate (R02370, EC 3.1.3.6). Catalysed by 5'/3'-nucleotidase: surE.

Name of this pathway: Pyrimidine metabolism - Alistipes dispar
KEGG pathway ada00240
Class: Metabolism > Nucleotide metabolism
